Organism: Allium sativum
Source: MapMan bin assignment (PLAZA 5.0)

Genes assigned to this bin (1):
- Asa4G00529

MapMan bin: Secondary metabolism > phenolics > flavonoid biosynthesis > flavonols > flavonol synthase
Identifier: 9.2.2.6.1
Parent bin: Secondary metabolism > phenolics > flavonoid biosynthesis > flavonols
